Organism: Mycoplasma tullyi. Proteins placed by automatic annotation (unreviewed entries).

Sub-pathway: acetyl-CoA from acetate
Step 1 of 2: acetate kinase (EC 2.7.2.1). Genes: ackA (H3143_02430, A0A7D7YFS5)
  acetate + ATP = acetyl phosphate + ADP [RHEA:11352]

Pathway: acetyl-CoA biosynthesis (metabolic intermediate biosynthesis) in Mycoplasma tullyi.
